Photosynthesis > photophosphorylation > chlororespiration > NADH dehydrogenase-like (NDH) complex > assembly and maintenance > assembly factor (CRR42)
Oryza brachyantha, MapMan bin assignment (PLAZA 5.0)

Identifier: 1.1.8.1.6.9
Parent bin: Photosynthesis > photophosphorylation > chlororespiration > NADH dehydrogenase-like (NDH) complex > assembly and maintenance

Genes assigned to this bin (2):
- OB07G13100
- OB07G13080
